Valine, leucine and isoleucine degradation - Fuscovulum ytuae
KEGG pathway fyt00280
Organism: Fuscovulum ytuae (Prokaryotes > Bacteria > Alphaproteobacteria > Fuscovulum)
The steps and any description are KEGG's general ones. This genome's genes are matched to them by orthology.
Only part of this genome's gene assignments is listed here.
Class: Metabolism > Amino acid metabolism

Propanoyl-CoA metabolism, propanoyl-CoA => succinyl-CoA (module M00741, complete in this genome)
(1) Propanoyl-CoA => (S)-Methylmalonyl-CoA. ATP + Propanoyl-CoA + HCO3- <=> ADP + Orthophosphate + (S)-Methylmalonyl-CoA (R01859, EC 6.4.1.3). Catalysed by propionyl-CoA carboxylase alpha subunit: QF092_07320; propionyl-CoA carboxylase beta subunit: QF092_07345.
(2) (S)-Methylmalonyl-CoA <=> (R)-Methylmalonyl-CoA. (R)-Methylmalonyl-CoA <=> (S)-Methylmalonyl-CoA (R02765, EC 5.1.99.1). Catalysed by methylmalonyl-CoA/ethylmalonyl-CoA epimerase: mce (QF092_00790).
(3) (R)-Methylmalonyl-CoA <=> Succinyl-CoA (R00833, EC 5.4.99.2). Catalysed by methylmalonyl-CoA mutase: scpA (QF092_07310).

Further reactions
  L-Leucine <=> 4-Methyl-2-oxopentanoate. L-Leucine + 2-Oxoglutarate <=> 4-Methyl-2-oxopentanoate + L-Glutamate (R01090, EC 2.6.1.42). Catalysed by branched-chain amino acid aminotransferase: QF092_09640, QF092_12370, QF092_13515.
  Enzyme N6-(dihydrolipoyl)lysine => Enzyme N6-(lipoyl)lysine. Enzyme N6-(dihydrolipoyl)lysine + NAD+ <=> Enzyme N6-(lipoyl)lysine + NADH + H+ (R07618, EC 1.8.1.4). Catalysed by dihydrolipoyl dehydrogenase: lpdA (QF092_03490), lpdA (QF092_08975).
  3-Methylbutanoyl-CoA => 3-Methylcrotonyl-CoA. 3-Methylbutanoyl-CoA + FAD <=> 3-Methylcrotonyl-CoA + FADH2 (R04095, EC 1.3.8.7). Catalysed by acyl-CoA dehydrogenase: QF092_09420.
  (S)-2-Methylbutanoyl-CoA => 2-Methylbut-2-enoyl-CoA. (S)-2-Methylbutanoyl-CoA + Acceptor <=> 2-Methylbut-2-enoyl-CoA + Reduced acceptor (R03172, EC 1.3.8.7). Catalysed by acyl-CoA dehydrogenase: QF092_09420.
  2-Methylbut-2-enoyl-CoA => (2S,3S)-3-Hydroxy-2-methylbutanoyl-CoA. (2S,3S)-3-Hydroxy-2-methylbutanoyl-CoA <=> 2-Methylbut-2-enoyl-CoA + H2O (R04204, EC 4.2.1.17). Catalysed by enoyl-CoA hydratase: QF092_08645; 3-hydroxyacyl-CoA dehydrogenase / enoyl-CoA hydratase / 3-hydroxybutyryl-CoA epimerase: QF092_09685.
  (2S,3S)-3-Hydroxy-2-methylbutanoyl-CoA <=> 2-Methylacetoacetyl-CoA. (2S,3S)-3-Hydroxy-2-methylbutanoyl-CoA + NAD+ <=> 2-Methylacetoacetyl-CoA + NADH + H+ (R04203, EC 1.1.1.35). Catalysed by 3-hydroxyacyl-CoA dehydrogenase / enoyl-CoA hydratase / 3-hydroxybutyryl-CoA epimerase: QF092_09685.
  Acetyl-CoA <=> Acetoacetyl-CoA. 2 Acetyl-CoA <=> CoA + Acetoacetyl-CoA (R00238, EC 2.3.1.9). Catalysed by acetyl-CoA C-acetyltransferase: QF092_07445, QF092_09670, bktB (QF092_11325), QF092_14605.
  2-Methylpropanoyl-CoA => 2-Methylprop-2-enoyl-CoA. 2-Methylpropanoyl-CoA + Acceptor <=> 2-Methylprop-2-enoyl-CoA + Reduced acceptor (R02661, EC 1.3.8.7). Catalysed by acyl-CoA dehydrogenase: QF092_09420.
  2-Methylprop-2-enoyl-CoA => (S)-3-Hydroxyisobutyryl-CoA. 2-Methylprop-2-enoyl-CoA + H2O <=> (S)-3-Hydroxyisobutyryl-CoA (R04224, EC 4.2.1.17). Catalysed by enoyl-CoA hydratase: QF092_08645; 3-hydroxyacyl-CoA dehydrogenase / enoyl-CoA hydratase / 3-hydroxybutyryl-CoA epimerase: QF092_09685.
  (S)-3-Hydroxyisobutyrate <=> (S)-Methylmalonate semialdehyde. (S)-3-Hydroxyisobutyrate + NAD+ <=> (S)-Methylmalonate semialdehyde + NADH + H+ (R05066, EC 1.1.1.31). Catalysed by 3-hydroxyisobutyrate dehydrogenase: QF092_02120, QF092_07155, QF092_09020.
  (S)-Methylmalonate semialdehyde => Methylmalonate. (S)-Methylmalonate semialdehyde + NAD+ + H2O <=> Methylmalonate + NADH + H+ (R03869, EC 1.2.1.3). Catalysed by aldehyde dehydrogenase (NAD+): QF092_02115, QF092_14170, QF092_16260.
  Methylmalonate => (R)-Methylmalonyl-CoA. Methylmalonate + CoA + ATP <=> (R)-Methylmalonyl-CoA + AMP + Diphosphate (R03383, EC 6.2.1.-). Catalysed by malonyl-CoA/methylmalonyl-CoA synthetase: QF092_15975.
  3-Methylcrotonyl-CoA <=> 3-Hydroxyisovaleryl-CoA. 3-Hydroxyisovaleryl-CoA <=> 3-Methylcrotonyl-CoA + H2O (R04137, EC 4.2.1.17). Catalysed by enoyl-CoA hydratase: QF092_08645; 3-hydroxyacyl-CoA dehydrogenase / enoyl-CoA hydratase / 3-hydroxybutyryl-CoA epimerase: QF092_09685.
  Acetoacetate <=> Acetoacetyl-CoA. Succinyl-CoA + Acetoacetate <=> Succinate + Acetoacetyl-CoA (R00410, EC 2.8.3.5). Catalysed by 3-oxoacid CoA-transferase subunit A: QF092_07515; 3-oxoacid CoA-transferase subunit B: QF092_07520.
  L-Valine <=> 3-Methyl-2-oxobutanoic acid. L-Valine + 2-Oxoglutarate <=> 3-Methyl-2-oxobutanoic acid + L-Glutamate (R01214, EC 2.6.1.42). Catalysed by branched-chain amino acid aminotransferase: QF092_09640, QF092_12370, QF092_13515.
  2-Methyl-3-oxopropanoate => Propanoyl-CoA. 2-Methyl-3-oxopropanoate + CoA + NAD+ <=> Propanoyl-CoA + CO2 + NADH + H+ (R00922, EC 1.2.1.27). Catalysed by malonate-semialdehyde dehydrogenase (acetylating) / methylmalonate-semialdehyde dehydrogenase: QF092_03520.
  L-Isoleucine <=> (S)-3-Methyl-2-oxopentanoic acid. L-Isoleucine + 2-Oxoglutarate <=> (S)-3-Methyl-2-oxopentanoic acid + L-Glutamate (R02199, EC 2.6.1.42). Catalysed by branched-chain amino acid aminotransferase: QF092_09640, QF092_12370, QF092_13515.

Modules complete in this genome
  Propanoyl-CoA metabolism, propanoyl-CoA => succinyl-CoA (M00741)
